One subsystem of AGORA2 Micrococcus luteus ERR2221282, a genome-scale metabolic model of Micrococcus luteus ERR2221282, version 2.01: 9 reactions and 14 genes.
Reactions are grouped by the subsystem they have in other AGORA2 strains.

- 2 Acetyl-CoA <-> Acetoacetyl-CoA + Coenzyme A in the cytoplasm. Acetyl Coenzyme A C-Acetyltransferase (EC 2.3.1.9), encoded by ERR2221282.contigs.RAST.CDS.1785 or ERR2221282.contigs.RAST.CDS.200 or ERR2221282.contigs.RAST.CDS.1673 or ERR2221282.contigs.RAST.CDS.607 or ERR2221282.contigs.RAST.CDS.584 or ERR2221282.contigs.RAST.CDS.1145 or ERR2221282.contigs.RAST.CDS.1519 or ERR2221282.contigs.RAST.CDS.200 or ERR2221282.contigs.RAST.CDS.1785 or ERR2221282.contigs.RAST.CDS.1673 or ERR2221282.contigs.RAST.CDS.607 or ERR2221282.contigs.RAST.CDS.584 or ERR2221282.contigs.RAST.CDS.1145 or ERR2221282.contigs.RAST.CDS.1519. Rhea 21039; KEGG R00238; MetaNetX MNXR95194.
- chorismate + L-glutamine -> anthranilate + L-glutamate + proton + Pyruvate in the cytoplasm. anthranilate synthase (EC 4.1.3.27), encoded by ERR2221282.contigs.RAST.CDS.1699 and ERR2221282.contigs.RAST.CDS.2132. MetaNetX MNXR32743.
- anthranilate + 5-Phospho-alpha-D-ribose 1-diphosphate -> Diphosphate + N-(5-Phospho-D-ribosyl)anthranilate in the cytoplasm. anthranilate phosphoribosyltransferase (EC 2.4.2.18), encoded by ERR2221282.contigs.RAST.CDS.1821. MetaNetX MNXR68365.
- N-(5-Phospho-D-ribosyl)anthranilate <-> 1-(2-Carboxyphenylamino)-1-deoxy-D-ribulose 5-phosphate in the cytoplasm. phosphoribosylanthranilate isomerase (EC 5.3.1.24), no gene assigned. MetaNetX MNXR4422.
- 1-(2-Carboxyphenylamino)-1-deoxy-D-ribulose 5-phosphate + proton -> C-(3-Indolyl)-glycerol 3-phosphate + Carbon dioxide + Water in the cytoplasm. indole-3-glycerol-phosphate synthase (EC 4.1.1.48), encoded by ERR2221282.contigs.RAST.CDS.1702. MetaNetX MNXR3091.
- C-(3-Indolyl)-glycerol 3-phosphate + L-serine -> Glyceraldehyde 3-phosphate + Water + L-tryptophan in the cytoplasm. tryptophan synthase (indoleglycerol phosphate) (EC 4.2.1.20), encoded by (ERR2221282.contigs.RAST.CDS.744 or ERR2221282.contigs.RAST.CDS.1703) and ERR2221282.contigs.RAST.CDS.1704. MetaNetX MNXR7565.
- C-(3-Indolyl)-glycerol 3-phosphate <-> Glyceraldehyde 3-phosphate + Indole in the cytoplasm. (1S,2R)-1-C-(indol-3-yl)glycerol 3-phosphate (EC 4.2.1.20), encoded by ERR2221282.contigs.RAST.CDS.1704 and (ERR2221282.contigs.RAST.CDS.744 or ERR2221282.contigs.RAST.CDS.1703). MetaNetX MNXR9546.
- Indole + L-serine -> Water + L-tryptophan in the cytoplasm. tryptophan synthase (indole) (EC 4.2.1.122, 4.2.1.20), encoded by ERR2221282.contigs.RAST.CDS.1704 and (ERR2221282.contigs.RAST.CDS.744 or ERR2221282.contigs.RAST.CDS.1703).
- chorismate + Ammonium -> anthranilate + Water + proton + Pyruvate in the cytoplasm. anthranilate synthase 2 (EC 4.1.3.27), encoded by ERR2221282.contigs.RAST.CDS.1699 and ERR2221282.contigs.RAST.CDS.2132. MetaNetX MNXR81688.

Subsystem: Tryptophan metabolism